L-lysine biosynthesis via DAP pathway in Propionibacterium cyclohexanicum

Class: Amino-acid biosynthesis. Proteins placed by automatic annotation (unreviewed entries).

Sub-pathway: (S)-tetrahydrodipicolinate from L-aspartate
Step 1 of 4: aspartate kinase (EC 2.7.2.4). Genes: SAMN05443377_12914 (A0A1H9TVF4)
  L-aspartate + ATP = 4-phospho-L-aspartate + ADP [RHEA:23776]
Step 3 of 4: 4-hydroxy-tetrahydrodipicolinate synthase (EC 4.3.3.7). Genes: dapA (SAMN05443377_10114, A0A1H9PFZ1)
  L-aspartate 4-semialdehyde + pyruvate = (2S,4S)-4-hydroxy-2,3,4,5-tetrahydrodipicolinate + H2O + H(+) [RHEA:34171]
Step 4 of 4: 4-hydroxy-tetrahydrodipicolinate reductase (EC 1.17.1.8). Genes: dapB (SAMN05443377_101175, A0A1H9PNM6)
  (S)-2,3,4,5-tetrahydrodipicolinate + NAD(+) + H2O = (2S,4S)-4-hydroxy-2,3,4,5-tetrahydrodipicolinate + NADH + H(+) [RHEA:35323]
  (S)-2,3,4,5-tetrahydrodipicolinate + NADP(+) + H2O = (2S,4S)-4-hydroxy-2,3,4,5-tetrahydrodipicolinate + NADPH + H(+) [RHEA:35331]

Sub-pathway: LL-2,6-diaminopimelate from (S)-tetrahydrodipicolinate (succinylase route)
Step 1 of 3: 2,3,4,5-tetrahydropyridine-2,6-dicarboxylate N-succinyltransferase (EC 2.3.1.117). Genes: dapD (SAMN05443377_1071, A0A1H9RE60)
  (S)-2,3,4,5-tetrahydrodipicolinate + succinyl-CoA + H2O = (S)-2-succinylamino-6-oxoheptanedioate + CoA [RHEA:17325]

Sub-pathway: DL-2,6-diaminopimelate from LL-2,6-diaminopimelate
Step 1 of 1: diaminopimelate epimerase (EC 5.1.1.7). Genes: dapF (SAMN05443377_10473, A0A1H9QQV1)
  (2S,6S)-2,6-diaminopimelate = meso-2,6-diaminopimelate [RHEA:15393]

Sub-pathway: L-lysine from DL-2,6-diaminopimelate
Step 1 of 1: diaminopimelate decarboxylase (EC 4.1.1.20). Genes: lysA (SAMN05443377_10539, A0A1H9QZI9)
  meso-2,6-diaminopimelate + H(+) = L-lysine + CO2 [RHEA:15101]
